Chromatin organisation > histone chaperone activities > HIRA histone chaperone complex > component CABIN1
Pisum sativum, MapMan bin assignment (PLAZA 5.0)

Identifier: 12.2.3.3
Parent bin: Chromatin organisation > histone chaperone activities > HIRA histone chaperone complex

Genes assigned to this bin (1):
- Psat0s3156g0040
